Lipoprotein biosynthesis (diacylglyceryl transfer) in Salinivirga cyanobacteriivorans

Class: Protein modification. Proteins placed by automatic annotation (unreviewed entries).

Member: phosphatidylglycerol--prolipoprotein diacylglyceryl transferase (EC 2.5.1.145). Genes: lgt (L21SP5_02425, A0A0S2I1L5)
  L-cysteinyl-[prolipoprotein] + a 1,2-diacyl-sn-glycero-3-phospho-(1'-sn-glycerol) = an S-1,2-diacyl-sn-glyceryl-L-cysteinyl-[prolipoprotein] + sn-glycerol 1-phosphate + H(+) [RHEA:56712]
